Organism: Cardamine hirsuta
Source: MapMan bin assignment (PLAZA 5.0)

Component (2):
CARHR011970 CARHR074550

Component ERdj3a (1):
CARHR172870

Component (1):
CARHR116580

MapMan bin: Protein homeostasis > protein quality control > ER Quality Control (ERQC) machinery > BiP chaperone system > ERdj3B-BiP-SDF2 chaperone complex
Identifier: 19.1.1.2.1
Parent bin: Protein homeostasis > protein quality control > ER Quality Control (ERQC) machinery > BiP chaperone system
Child terms with annotated genes: Protein homeostasis > protein quality control > ER Quality Control (ERQC) machinery > BiP chaperone system > ERdj3B-BiP-SDF2 chaperone complex > chaperone component BiP (2); Protein homeostasis > protein quality control > ER Quality Control (ERQC) machinery > BiP chaperone system > ERdj3B-BiP-SDF2 chaperone complex > co-chaperone component ERdj3a (1); Protein homeostasis > protein quality control > ER Quality Control (ERQC) machinery > BiP chaperone system > ERdj3B-BiP-SDF2 chaperone complex > component SDF2 (1)
